Lipoate biosynthesis in Marivivens LCG002

Genome GCF_030264275.1 (Alphaproteobacteria); 2 of 3 orthologous groups present.

- LipA, Lipoate synthase (COG0320; EC 2.8.1.8): QQG91_RS06780 (WP_285772207.1, 316 aa)
- LipB, Lipoate-protein ligase B (COG0321; EC 2.3.1.181): QQG91_RS09310 (WP_285769950.1, 225 aa)
Not found in this genome: LplA (COG0095)
